(R)-pantothenate biosynthesis in Smittium culicis

Class: Cofactor biosynthesis. Proteins placed by automatic annotation (unreviewed entries).

Sub-pathway: (R)-pantoate from 3-methyl-2-oxobutanoate
Step 1 of 2: 3-methyl-2-oxobutanoate hydroxymethyltransferase (EC 2.1.2.11). Genes: AYI70_g103 (A0A1R1YI10), AYI69_g2972 (A0A1R1YKX7)
  (6R)-5,10-methylene-5,6,7,8-tetrahydrofolate + 3-methyl-2-oxobutanoate + H2O = 2-dehydropantoate + (6S)-5,6,7,8-tetrahydrofolate [RHEA:11824]

Sub-pathway: (R)-pantothenate from (R)-pantoate and beta-alanine
Step 1 of 1: pantoate--beta-alanine ligase (AMP-forming) (EC 6.3.2.1). Genes: AYI70_g12435 (A0A1R1WXI4), AYI70_g10281 (A0A1R1X785), AYI69_g1978 (A0A1R1YNQ4)
  (R)-pantoate + beta-alanine + ATP = (R)-pantothenate + AMP + diphosphate + H(+) [RHEA:10912]
